Clusters of the STRING functional association network
Organism: Pseudomonas fragi
Each line gives the genes, then the name.

ARQ73781.1, ARQ73782.1, B6D87_10390, ARQ74761.1, ARQ74762.1, ARQ76377.1, ARQ76440.1 -> Mixed, incl. Signal transduction response regulator, C-terminal effector, and Regulation of cell adhesion
ARQ74903.1, ARQ74904.1, ARQ76994.1, ARQ75275.1, ARQ75832.1, ARQ75833.1 -> Two-component regulatory system
ARQ73764.1, ARQ76931.1, ARQ73765.1, ARQ73766.1, ARQ73767.1 -> Mixed, incl. Catechol-containing compound biosynthetic process, and OmpR/PhoB-type DNA-binding domain
ARQ73491.1, ARQ73492.1, ARQ73493.1, ARQ73494.1, ARQ73495.1 -> Mixed, incl. Efflux pump complex, and MMPL family
ARQ74623.1, ARQ74624.1, ARQ74625.1, ARQ74626.1, ARQ76955.1 -> Mixed, incl. Repeat of Unknown Function (DUF347) , and EamA-like transporter family
ARQ73117.1, ARQ76906.1, ARQ73710.1, ARQ73942.1, ARQ73995.1, ARQ74279.1, ARQ74979.1, ARQ75080.1, ARQ77024.1, ARQ76177.1, ARQ76179.1 -> Helix_turn_helix, Lux Regulon, and Cyclic nucleotide-monophosphate binding domain
ARQ73117.1, ARQ76906.1, ARQ73942.1, ARQ74979.1, ARQ75080.1 -> Helix_turn_helix, Lux Regulon
ARQ72701.1, TrkA, ARQ72703.1, fmt, def, ARQ75427.1 -> Mixed, incl. Potassium transport, and Polypeptide deformylase
ARQ76150.1, ARQ76151.1, ARQ76152.1, ARQ76153.1, ARQ76154.1, ARQ76155.1, ARQ76156.1, ARQ77020.1, ARQ76158.1, ARQ76159.1, ARQ76160.1, ARQ76161.1, ARQ76163.1, ARQ76164.1, fliI-3, ARQ77021.1, B6D87_18935 -> Mixed, incl. Protein secretion by the type III secretion system, and FliP family
ARQ76153.1, ARQ76158.1, ARQ76159.1, ARQ76160.1, ARQ76161.1, ARQ76163.1, ARQ76164.1, fliI-3, ARQ77021.1, B6D87_18935 -> Mixed, incl. Protein secretion by the type III secretion system, and FliP family
ARQ76158.1, ARQ76159.1, ARQ76160.1, ARQ76161.1, fliI-3 -> Mixed, incl. FliP family, and Bacterial export proteins, family 1
ARQ76151.1, ARQ76152.1, ARQ76154.1, ARQ76155.1, ARQ76156.1 -> Mixed, incl. Protein secretion by the type III secretion system
B6D87_05085, ARQ73616.1, ARQ73617.1, ARQ73618.1, ARQ76928.1 -> Mixed, incl. Aminotransferase class-III, and 2-hydroxy-3-keto-5-methylthiopentenyl-1-phosphate phosphatase activity
ARQ75701.1, ARQ75702.1, ARQ75703.1, ARQ75704.1, ARQ75705.1 -> Mixed, incl. Bacterial microcompartment, and Pantothenate biosynthesis
smc, scpB, ARQ75418.1, ARQ75419.1, ARQ75420.1, ARQ75421.1, ARQ75422.1 -> Mixed, incl. Chromosome partition, and Telomere recombination
ARQ73308.1, ARQ73497.1, ARQ73614.1, ARQ73702.1, ARQ74052.1, ARQ74053.1, ARQ74441.1, ARQ74442.1, ARQ74443.1, ARQ76948.1, ARQ74444.1, ARQ74445.1, ARQ74446.1, ARQ74448.1, ARQ74449.1, ARQ74508.1, ARQ74578.1, ARQ74916.1, ARQ74917.1, ARQ74918.1, ARQ74919.1, ARQ74946.1, ARQ75388.1, ARQ75562.1, ARQ75602.1, ARQ75603.1, ARQ75604.1, ARQ75605.1, ARQ75606.1, ARQ75607.1, ARQ75608.1, cpaB, ARQ75610.1, ARQ75611.1, ARQ75612.1, ARQ75806.1, ARQ76170.1, ARQ76373.1, ARQ76375.1, ARQ76376.1, ARQ76378.1, ARQ76379.1, ARQ76380.1, ARQ76381.1, ARQ76382.1, ARQ76383.1, ARQ76384.1, cpaB-2, ARQ76386.1, ARQ76387.1, ARQ76545.1, B6D87_21870, ARQ76690.1, ARQ76861.1, cadA, ARQ76863.1, ARQ76864.1 -> Mostly uncharacterized, incl. Negative regulation by symbiont of host apoptotic process, and Type II secretion system (T2SS), protein F
ARQ73308.1, ARQ73497.1, ARQ73614.1, ARQ73702.1, ARQ74052.1, ARQ74053.1, ARQ74441.1, ARQ74442.1, ARQ74443.1, ARQ76948.1, ARQ74444.1, ARQ74445.1, ARQ74446.1, ARQ74448.1, ARQ74449.1, ARQ74508.1, ARQ74578.1, ARQ74916.1, ARQ74917.1, ARQ74918.1, ARQ74919.1, ARQ74946.1, ARQ75388.1, ARQ75562.1, ARQ75806.1, ARQ76170.1, ARQ76545.1, B6D87_21870, ARQ76690.1, ARQ76861.1, cadA, ARQ76863.1, ARQ76864.1 -> Mostly uncharacterized, incl. Sister chromatid cohesion, and Extracellular polysaccharide metabolic process
ARQ73308.1, ARQ73497.1, ARQ73614.1, ARQ73702.1, ARQ74052.1, ARQ74053.1, ARQ74508.1, ARQ74578.1, ARQ74916.1, ARQ74917.1, ARQ74918.1, ARQ74919.1, ARQ74946.1, ARQ75388.1, ARQ75562.1, ARQ75806.1, ARQ76170.1, ARQ76545.1, B6D87_21870, ARQ76690.1 -> Mixed, incl. Sister chromatid cohesion, and Acetyltransferase (GNAT) domain
ARQ73308.1, ARQ73497.1, ARQ73702.1, ARQ74052.1, ARQ74053.1, ARQ74508.1, ARQ74578.1, ARQ75562.1, ARQ75806.1, ARQ76170.1, ARQ76545.1 -> Mixed, incl. Acetyltransferase (GNAT) domain, and Protein lipidation
ARQ73308.1, ARQ73497.1, ARQ74578.1, ARQ75562.1, ARQ75806.1 -> Protein lipidation, and Acetyltransferase (GNAT) domain
ARQ74916.1, ARQ74917.1, ARQ74918.1, ARQ74919.1, ARQ75388.1 -> Sister chromatid cohesion, and Extracellular region
ARQ74442.1, ARQ74443.1, ARQ76948.1, ARQ74444.1, ARQ74445.1 -> Heparin binding, and Extracellular polysaccharide metabolic process
rmf, raiA, ptsN, ARQ76100.1, ARQ76101.1 -> Ribosomal small subunit binding, and Kinase activator activity
ARQ75602.1, ARQ75603.1, ARQ75604.1, ARQ75605.1, ARQ75606.1, ARQ75607.1, ARQ75608.1, cpaB, ARQ75610.1, ARQ75611.1, ARQ75612.1, ARQ76373.1, ARQ76375.1, ARQ76378.1, ARQ76379.1, ARQ76380.1, ARQ76381.1, ARQ76382.1, ARQ76383.1, ARQ76384.1, cpaB-2 -> Mixed, incl. Negative regulation by symbiont of host apoptotic process, and Type II secretion system (T2SS), protein F
ARQ75602.1, ARQ75603.1, ARQ75604.1, ARQ75605.1, ARQ75606.1, ARQ75607.1, ARQ75608.1, cpaB, ARQ75610.1, ARQ75611.1 -> Mixed, incl. Negative regulation by symbiont of host apoptotic process, and Type II secretion system (T2SS), protein F
ARQ75602.1, ARQ75603.1, ARQ75604.1, ARQ75605.1, cpaB -> Type II secretion system (T2SS), protein F, and Flp pilus assembly protein RcpC/CpaB
ARQ76380.1, ARQ76381.1, ARQ76382.1, ARQ76383.1, ARQ76384.1, cpaB-2 -> Mixed, incl. Type II secretion system (T2SS), protein F, and Flp pilus assembly protein RcpC/CpaB
ARQ75245.1, ARQ75246.1, ARQ75247.1, ARQ75248.1, lpxO -> Mixed, incl. Aspartyl/Asparaginyl beta-hydroxylase, and Nucleoplasm
ARQ76895.1, ARQ74230.1, pdxB, ARQ74531.1, ARQ75807.1, ARQ75808.1, B6D87_22865 -> Mixed, incl. MatE, and Antibiotic catabolic process
ARQ76311.1, ARQ76312.1, ARQ76313.1, ARQ76314.1, ARQ76315.1, ARQ76316.1, ARQ76317.1, ARQ76318.1, ARQ76319.1, ARQ76321.1, ARQ76322.1, ARQ76323.1 -> Mixed, incl. TerD domain, and Peptidyl-serine modification
ARQ76315.1, ARQ76316.1, ARQ76317.1, ARQ76319.1, ARQ76321.1, ARQ76322.1, ARQ76323.1 -> Mixed, incl. TerD domain, and Tellurite resistance protein TerB
mntP, ARQ74581.1, ARQ74747.1, ARQ74748.1, ARQ74749.1, ARQ74750.1, ARQ74751.1, ARQ74752.1, ARQ76976.1, ARQ74877.1, ARQ76044.1, ARQ76180.1, ARQ76767.1, ARQ76768.1, ARQ76769.1 -> Mixed, incl. Iron ion transmembrane transporter activity, and Dyp-type peroxidase family
ARQ73909.1, ARQ73999.1, map, ARQ74001.1, ARQ74358.1 -> Mixed, incl. Protein initiator methionine removal, and Glutamine amidotransferase class-I
ARQ74747.1, ARQ74748.1, ARQ74749.1, ARQ74750.1, ARQ74751.1, ARQ74752.1, ARQ76180.1, ARQ76767.1, ARQ76768.1, ARQ76769.1 -> Iron ion transmembrane transporter activity, and Dyp-type peroxidase family
ARQ74747.1, ARQ74748.1, ARQ74749.1, ARQ74750.1, ARQ76180.1 -> Dyp-type peroxidase family , and Iron ion transmembrane transporter activity
ARQ74649.1, ARQ74650.1, ARQ74929.1, ARQ74930.1, ARQ76731.1 -> Mixed, incl. Quorum sensing, and Transcriptional regulatory protein, C terminal
dprA, B6D87_00985, ARQ73058.1, ARQ73378.1, pilV, ARQ73380.1, ARQ73381.1, ARQ73382.1, thiO, ARQ73397.1, ARQ73398.1, ARQ73399.1, ARQ73868.1, ARQ74189.1, ARQ75660.1, ARQ75661.1, ARQ75662.1, ARQ75663.1, ARQ75664.1, ARQ75665.1, ARQ75666.1, ARQ75667.1, ARQ75668.1, ARQ75669.1, ARQ75670.1, ARQ75671.1, ARQ76582.1, ARQ76583.1, ARQ76584.1, ARQ76585.1, ARQ76586.1, ARQ76587.1, ARQ76588.1, ARQ76589.1, ARQ76590.1, ARQ76591.1, ARQ76592.1, B6D87_21390, ARQ76601.1, ARQ76602.1, ARQ76603.1, ARQ76734.1 -> Mixed, incl. Type II protein secretion system complex, and Pilus assembly
dprA, B6D87_00985, ARQ73058.1, ARQ73378.1, pilV, ARQ73380.1, ARQ73381.1, ARQ73382.1, thiO, ARQ73397.1, ARQ73398.1, ARQ73399.1, ARQ73868.1, ARQ74189.1, ARQ76582.1, ARQ76583.1, ARQ76584.1, ARQ76585.1, ARQ76586.1, ARQ76587.1, ARQ76588.1, ARQ76589.1, ARQ76590.1, ARQ76591.1, ARQ76592.1, B6D87_21390, ARQ76601.1, ARQ76602.1, ARQ76603.1, ARQ76734.1 -> Type II protein secretion system complex, and Pilus assembly
dprA, B6D87_00985, ARQ73058.1, ARQ73397.1, ARQ73398.1, ARQ73399.1, ARQ73868.1, ARQ74189.1, ARQ76582.1, ARQ76583.1, ARQ76584.1, ARQ76585.1, ARQ76586.1, ARQ76587.1, ARQ76588.1, ARQ76589.1, ARQ76590.1, ARQ76591.1, ARQ76592.1, B6D87_21390, ARQ76601.1, ARQ76602.1, ARQ76603.1, ARQ76734.1 -> Type II protein secretion system complex, and Type IV pilus
ARQ73397.1, ARQ73398.1, ARQ73399.1, ARQ76582.1, ARQ76583.1, ARQ76584.1, ARQ76585.1, ARQ76586.1, ARQ76587.1, ARQ76588.1, ARQ76589.1, ARQ76590.1, ARQ76591.1, ARQ76592.1, B6D87_21390, ARQ76601.1, ARQ76602.1, ARQ76603.1, ARQ76734.1 -> Type II protein secretion system complex, and Type IV pilus
